Pyrimidine metabolism in unclassified Blautia (metagenomic species pangenome msp_1385)
Subsystem of Gut microbiome atlas model msp_1385, a genome-scale metabolic model of unclassified Blautia (metagenomic species pangenome msp_1385). It holds 29 reactions.
The model file names no subsystems; reactions are grouped by the subsystem or pathway that their identifiers have in BiGG, VMH, KEGG or MetaCyc, so a group may be only a fragment of its pathway.

reaction | equation | compartment | EC | gene rule | PMID
rxn00363: Cytidine-5'-monophosphate phosphohydrolase | H2O + CMP → Phosphate + H+ + Cytidine | cytosol | 3.1.3.5, 3.1.3.5 | - | -
rxn00365: ATP:cytidine 5'-phosphotransferase | ATP + Cytidine → ADP + CMP | cytosol | 2.7.1.48 | - | -
rxn00368: UTP:cytidine 5'-phosphotransferase | UTP + Cytidine → UDP + CMP | cytosol | 2.7.1.48 | - | -
rxn00369: GTP:cytidine 5'-phosphotransferase | GTP + Cytidine → GDP + CMP | cytosol | 2.7.1.48 | - | -
rxn00707: ITP:cytidine 5'-phosphotransferase | ITP + Cytidine → CMP + IDP | cytosol | 2.7.1.48 | - | -
rxn01510: dGTP:cytidine 5'-phosphotransferase | dGTP + Cytidine → CMP + dGDP | cytosol | 2.7.1.48 | - | -
rxn01706: dUTP:cytidine 5'-phosphotransferase | dUTP + Cytidine → CMP + dUDP | cytosol | 2.7.1.48 | - | -
rxn00364: ATP:CMP phosphotransferase | ATP + CMP ⇌ ADP + CDP | cytosol | 2.7.4.14 | - | -
rxn00412: UTP:ammonia ligase(ADP-forming) | H2O + ATP + L-Glutamine + UTP → ADP + Phosphate + L-Glutamate + CTP + 2 H+ | cytosol | 6.3.4.2 | - | -
rxn00414: Carbon-dioxide:L-glutamine amido-ligase (ADP-forming, | H2O + 2 ATP + L-Glutamine + H2CO3 → 2 ADP + Phosphate + L-Glutamate + H+ + Carbamoylphosphate | cytosol | 6.3.5.5 | - | -
rxn01362: Orotidine-5'-phosphate:pyrophosphate phosphoribosyltransferase | PRPP + Orotate → PPi + Orotidylic acid | cytosol | 2.4.2.10 | - | -
rxn00710: Orotidine-5'-phosphate carboxy-lyase | H+ + Orotidylic acid ⇌ CO2 + UMP | cytosol | 4.1.1.23 | - | -
rxn00119: ATP:nucleoside-phosphate phosphotransferase | ATP + UMP ⇌ ADP + UDP | cytosol | 2.7.4.4, 2.7.4.14, 2.7.4.22, 2.7.4.- | - | -
rxn00708: Uridine 5'-monophosphate phosphohydrolase | H2O + UMP → Phosphate + H+ + Uridine | cytosol | 3.1.3.5, 3.1.3.5 | - | -
rxn00709: ATP:uridine 5'-phosphotransferase | ATP + Uridine → ADP + UMP | cytosol | 2.7.1.48 | - | -
rxn00712: UTP:uridine 5'-phosphotransferase | UTP + Uridine → UDP + UMP | cytosol | 2.7.1.48 | - | -
rxn00713: GTP:uridine 5'-phosphotransferase | GTP + Uridine → GDP + UMP | cytosol | 2.7.1.48 | - | -
rxn00715: ITP:uridine 5'-phosphotransferase | ITP + Uridine → IDP + UMP | cytosol | 2.7.1.48 | - | -
rxn01370: dGTP:uridine 5'-phosphotransferase | dGTP + Uridine → UMP + dGDP | cytosol | 2.7.1.48 | - | -
rxn01679: dUTP:uridine 5'-phosphotransferase | Uridine + dUTP → UMP + dUDP | cytosol | 2.7.1.48 | - | -
rxn01465: (S)-Dihydroorotate amidohydrolase | H2O + S-Dihydroorotate ⇌ H+ + N-Carbamoyl-L-aspartate | cytosol | 3.5.2.3 | - | -
rxn01513: ATP:dTMP phosphotransferase | ATP + dTMP ⇌ ADP + dTDP | cytosol | 2.7.4.12, 2.7.4.9 | - | -
rxn05236: Ribonucleotide reductase: UTP | UTP + trdrd → H2O + dUTP + trdox | cytosol | 1.17.4.2 | - | -
rxn01519: dUTP nucleotidohydrolase | H2O + dUTP → PPi + dUMP | cytosol | 3.6.1.19, 3.6.1.23 | - | -
rxn01521: 5'-nucleotidase (dUMP) | H2O + dUMP → Phosphate + H+ + Deoxyuridine | cytosol | 3.1.3.5, 3.1.3.5 | - | -
rxn01518: ATP:deoxyuridine 5'-phosphotransferase | ATP + Deoxyuridine → ADP + dUMP | cytosol | 2.7.1.21 | - | -
rxn01799: deoxyuridine:orthophosphate 2-deoxy-D-ribosyltransferase | Phosphate + H+ + Deoxyuridine ⇌ Uracil + deoxyribose-1-phosphate | cytosol | 2.4.2.1, 2.4.2.4, 2.4.2.23, 2.4.2.2 | - | -
rxn00711: UMP:pyrophosphate phosphoribosyltransferase | Uracil + PRPP → PPi + UMP | cytosol | 2.4.2.9 | - | -
rxn05289: TRDR | NADP + trdrd → NADPH + H+ + trdox | cytosol | 1.6.4.5, 1.8.1.9 | - | -